XMP biosynthesis via de novo pathway in Ananas comosus

Class: Purine metabolism. Proteins placed by automatic annotation (unreviewed entries).

Sub-pathway: XMP from IMP
Step 1 of 1: IMP dehydrogenase (EC 1.1.1.205). Genes: LOC109715479 (A0A6P5FJI6)
  IMP + NAD(+) + H2O = XMP + NADH + H(+) [RHEA:11708]
